A KEGG organism pathway
Organism: Bacillus vallismortis (Prokaryotes > Bacteria > Bacilli > Bacillus)
Derived from the reference map by orthology, which does not show that the pathway is active here.

Reactions:
(3S)-3-Hydroxyadipyl-CoA => 3-Oxoadipyl-CoA. (3S)-3-Hydroxyadipyl-CoA + NAD+ <=> 3-Oxoadipyl-CoA + NADH + H+ (R06941, EC 1.1.1.157). Catalysed by 3-hydroxybutyryl-CoA dehydrogenase: B9C48_11415.
Phenylpyruvate <=> L-Phenylalanine. L-Phenylalanine + 2-Oxoglutarate <=> Phenylpyruvate + L-Glutamate (R00694, EC 2.6.1.1, 2.6.1.9). Catalysed by aspartate aminotransferase: B9C48_10435; histidinol-phosphate aminotransferase: B9C48_10565; aspartate aminotransferase: B9C48_04890.
D-Phenylalanine <=> Phenylpyruvate. D-Phenylalanine + 2-Oxoglutarate <=> Phenylpyruvate + D-Glutamate (R01582, EC 2.6.1.21). Catalysed by D-alanine transaminase: B9C48_04935.

Name of this pathway: Phenylalanine metabolism - Bacillus vallismortis
KEGG pathway bvm00360
Class: Metabolism > Amino acid metabolism
